CTP biosynthesis via de novo pathway in Paenibacillus larvae subsp. larvae DSM 25430

Class: Pyrimidine metabolism. Proteins placed by automatic annotation (unreviewed entries).

Sub-pathway: UDP from UMP (UMPK route)
Step 1 of 1: UMP kinase (EC 2.7.4.22). Genes: pyrH (ERIC2_c21340, V9W4H2)
  UMP + ATP = UDP + ADP [RHEA:24400]

Sub-pathway: CTP from UDP
Step 2 of 2: CTP synthase (glutamine hydrolyzing) (EC 6.3.4.2). Genes: pyrG (ERIC2_c39010, V9W975)
  UTP + L-glutamine + ATP + H2O = CTP + L-glutamate + ADP + phosphate + 2 H(+) [RHEA:26426]
  L-glutamine + H2O = L-glutamate + NH4(+) [RHEA:15889]
  UTP + NH4(+) + ATP = CTP + ADP + phosphate + 2 H(+) [RHEA:16597]
